Inorganic Ion Transport and Metabolism in Psychroserpens mesophilus JCM 13413
Subsystem of EMBL GEMs Psychroserpens mesophilus JCM 13413, a genome-scale metabolic model of Psychroserpens mesophilus JCM 13413. It holds 34 reactions and 15 genes.
The model file names no subsystems; reactions are grouped by the subsystem or pathway that their identifiers have in BiGG, VMH, KEGG or MetaCyc, so a group may be only a fragment of its pathway.

reaction | equation | compartment | EC | gene rule | PMID
Arsenate reductase | Arsenate + 2 Reduced glutathione => Arsenite + Oxidized glutathione + H2O | cytosol | 1.20.4.1 | WP_040249300.1 | -
Calcium / sodium antiporter (1:1) | Calcium [cytosol] + Sodium [periplasm] <=> Sodium [cytosol] + Calcium [periplasm] | several | - | WP_040251351.1 | -
Chloride transport out via proton antiport (2:1) (periplasm) | H+ [cytosol] + 2 Chloride [periplasm] => 2 Chloride [cytosol] + H+ [periplasm] | several | - | WP_040252338.1 | -
Cobalt (Co+2) ABC transporter (periplasm) | ATP [cytosol] + Co2+ [cytosol] + H2O [cytosol] => ADP [cytosol] + H+ [cytosol] + Phosphate [cytosol] + Co2+ [periplasm] | several | - | WP_040250147.1 | -
Cobalt (Co+2) transport out via proton antiport (periplasm) | Co2+ [cytosol] + H+ [periplasm] => H+ [cytosol] + Co2+ [periplasm] | several | - | WP_040252808.1 | -
Copper transport in via permease (no H+) | Cu2+ [periplasm] => Cu2+ [cytosol] | several | - | - | -
23dhbsz3  Fe III import | H+ [periplasm] + 2-3-dihydroxybenzoylserine trimer-Fe-III [extracellular space] => H+ [cytosol] + 2-3-dihydroxybenzoylserine trimer-Fe-III [periplasm] | several | - | - | -
23dhbsz3 Fe III transport via ABC system periplasm | ATP [cytosol] + H2O [cytosol] + 2-3-dihydroxybenzoylserine trimer-Fe-III [periplasm] => ADP [cytosol] + H+ [cytosol] + Phosphate [cytosol] + 2-3-dihydroxybenzoylserine trimer-Fe-III [cytosol] | several | - | - | -
Fe3dhbzs3 Fe III reduction and offloading | Reduced riboflavin + 2 2-3-dihydroxybenzoylserine trimer-Fe-III => 2 Fe2+ + 2 H+ + Riboflavin + 2 2-3-dihydroxybenzoylserine trimer | cytosol | - | - | -
23DHBS polymer hydrolase | H2O + 2-3-dihydroxybenzoylserine trimer => 2,3-dihydroxybenzoylserine + 2-3-dihydroxybenzoylserine dimer | cytosol | - | - | -
23DHBS polymer hydrolase | H2O + 2-3-dihydroxybenzoylserine dimer => 2 2,3-dihydroxybenzoylserine | cytosol | - | - | -
Iron (II) transport via ABC system (periplasm) | ATP [cytosol] + H2O [cytosol] + Fe2+ [periplasm] => ADP [cytosol] + Fe2+ [cytosol] + H+ [cytosol] + Phosphate [cytosol] | several | - | WP_040248441.1 or WP_040251775.1 | -
Fe-enterobactin transport via ABC system (periplasm) | ATP [cytosol] + H2O [cytosol] + Fe-enterobactin [periplasm] => ADP [cytosol] + Fe-enterobactin [cytosol] + H+ [cytosol] + Phosphate [cytosol] | several | 3.6.3.34 | - | -
Fe-enterobactin reduction (Fe(III)-unloading) | 2 Fe-enterobactin + Reduced riboflavin => 2 Enterochelin + 2 Fe2+ + 2 H+ + Riboflavin | cytosol | - | - | -
Enterochelin transport (secretion periplasm) | Enterochelin [periplasm] + H+ [periplasm] => H+ [cytosol] + Enterochelin [extracellular space] | several | - | WP_040248768.1 | -
Magnesium (Mg+2) ABC transporter (ubtake, periplasm) | ATP [cytosol] + H2O [cytosol] + Magnesium [periplasm] => ADP [cytosol] + H+ [cytosol] + Magnesium [cytosol] + Phosphate [cytosol] | several | 3.6.3.2 | WP_040252442.1 | -
Manganese (Mn+2) transport out via proton antiport (periplasm) | Mn2+ [cytosol] + H+ [periplasm] => H+ [cytosol] + Mn2+ [periplasm] | several | - | WP_040252808.1 | -
Sodium transport out via proton antiport (cytoplasm to periplasm) | Sodium [cytosol] + H+ [periplasm] => H+ [cytosol] + Sodium [periplasm] | several | - | WP_040246895.1 or WP_040252788.1 or WP_040253930.1 | -
Ammonia reversible transport (periplasm) | Ammonium [periplasm] <=> Ammonium [cytosol] | several | - | none (spontaneous) | -
Nickle (Ni+2) transport out via proton antiport (periplasm) | Nickel [cytosol] + H+ [periplasm] => H+ [cytosol] + Nickel [periplasm] | several | - | WP_040252808.1 | -
Nitrate transport in via nitrite antiport (periplasm) | Nitrite [cytosol] + Nitrate [periplasm] => Nitrate [cytosol] + Nitrite [periplasm] | several | - | - | -
O2 transport via diffusion (periplasm) | O2 [periplasm] <=> O2 [cytosol] | several | - | none (spontaneous) | -
Phosphate reversible transport via symport (periplasm) | H+ [periplasm] + Phosphate [periplasm] <=> H+ [cytosol] + Phosphate [cytosol] | several | - | - | -
Salmochelin S4 Fe III transport via ABC system periplasm | ATP [cytosol] + H2O [cytosol] + Salmochelin-S4-Fe-III [periplasm] => ADP [cytosol] + H+ [cytosol] + Phosphate [cytosol] + Salmochelin-S4-Fe-III [cytosol] | several | - | - | -
Salmochelin S4 Fe III reduction Fe III unloading | Reduced riboflavin + 2 Salmochelin-S4-Fe-III => 2 Fe2+ + 2 H+ + Riboflavin + 2 Salmochelin-S4 | cytosol | - | - | -
Salmochelin S4 transport secretion periplasm | H+ [periplasm] + Salmochelin-S4 [periplasm] => H+ [cytosol] + Salmochelin-S4 [extracellular space] | several | - | - | -
Sulfate transport in via proton symport (periplasm to cytoplasm) | H+ [periplasm] + Sulfate [periplasm] => H+ [cytosol] + Sulfate [cytosol] | several | - | - | -
Cadmium (Cd+2) transport out via proton antiport (periplasm) | Cadmium [cytosol] + H+ [periplasm] => H+ [cytosol] + Cadmium [periplasm] | several | - | WP_040252808.1 | -
Cadmium (+2) transport in via permease (no H+) | Cadmium [periplasm] => Cadmium [cytosol] | several | - | - | -
Potassium transport in via proton symport (periplasm) | H+ [periplasm] + Potassium [periplasm] => H+ [cytosol] + Potassium [cytosol] | several | - | WP_040247754.1 or WP_040251446.1 | -
Potassium transport out via proton antiport (periplasm) | Potassium [cytosol] + H+ [periplasm] => H+ [cytosol] + Potassium [periplasm] | several | - | WP_040253930.1 | -
Zinc (Zn+2) ABC transporter, efflux (periplasm) | ATP [cytosol] + H2O [cytosol] + Zinc [cytosol] => ADP [cytosol] + H+ [cytosol] + Phosphate [cytosol] + Zinc [periplasm] | several | 3.6.3.5 | WP_040247492.1 | -
Zinc transport in via permease (no H+) | Zinc [periplasm] => Zinc [cytosol] | several | - | - | -
Zinc (Zn+2) transport out via proton antiport (periplasm) | Zinc [cytosol] + H+ [periplasm] => H+ [cytosol] + Zinc [periplasm] | several | - | WP_040252808.1 | -